beta-Alanine metabolism - Mycolicibacterium sediminis
KEGG pathway msei00410
Organism: Mycolicibacterium sediminis (Prokaryotes > Bacteria > Actinomycetota > Mycolicibacterium)
The steps and any description are KEGG's general ones. This genome's genes are matched to them by orthology.
Class: Metabolism > Metabolism of other amino acids

Reactions
  Propanoyl-CoA <=> Propenoyl-CoA. Propanoyl-CoA + Oxygen <=> Propenoyl-CoA + Hydrogen peroxide (R12356, EC 1.3.3.6). Catalysed by acyl-CoA oxidase: MSEDJ_47910.
  Propenoyl-CoA <=> 3-Hydroxypropionyl-CoA. 3-Hydroxypropionyl-CoA <=> Propenoyl-CoA + H2O (R03045, EC 4.2.1.17). Catalysed by enoyl-CoA hydratase: echA17 (MSEDJ_32650), MSEDJ_38260, MSEDJ_49750, MSEDJ_55370; 3-hydroxyacyl-CoA dehydrogenase / enoyl-CoA hydratase / 3-hydroxybutyryl-CoA epimerase: MSEDJ_00200.
  3-Oxopropanoate => Acetyl-CoA. 3-Oxopropanoate + CoA + NAD+ <=> Acetyl-CoA + CO2 + NADH + H+ (R00705, EC 1.2.1.18, 1.2.1.27). Catalysed by malonate-semialdehyde dehydrogenase (acetylating) / methylmalonate-semialdehyde dehydrogenase: mmsA_1 (MSEDJ_24300), mmsA_2 (MSEDJ_36470).
  3-Oxopropanoate => Acetyl-CoA. 3-Oxopropanoate + CoA + NADP+ <=> Acetyl-CoA + CO2 + NADPH + H+ (R00706, EC 1.2.1.18). Catalysed by malonate-semialdehyde dehydrogenase (acetylating) / methylmalonate-semialdehyde dehydrogenase: mmsA_1, mmsA_2.
  beta-Alanine <=> 3-Oxopropanoate. beta-Alanine + 2-Oxoglutarate <=> 3-Oxopropanoate + L-Glutamate (R00908, EC 2.6.1.19, 2.6.1.55). Catalysed by 4-aminobutyrate aminotransferase: MSEDJ_16180; 4-aminobutyrate aminotransferase / (S)-3-amino-2-methylpropionate transaminase / 5-aminovalerate transaminase: gabT (MSEDJ_36760); taurine---2-oxoglutarate transaminase: MSEDJ_36460.
  beta-Alanine => Pantothenate. ATP + (R)-Pantoate + beta-Alanine <=> AMP + Diphosphate + Pantothenate (R02473, EC 6.3.2.1). Catalysed by pantoate--beta-alanine ligase: panC (MSEDJ_02960).
  L-Aspartate => beta-Alanine. L-Aspartate <=> beta-Alanine + CO2 (R00489, EC 4.1.1.15). Catalysed by glutamate decarboxylase: MSEDJ_24880.
  3-Ureidopropionate <=> beta-Alanine. 3-Ureidopropionate + H2O <=> beta-Alanine + CO2 + Ammonia (R00905, EC 3.5.1.6). Catalysed by beta-ureidopropionase / N-carbamoyl-L-amino-acid hydrolase: MSEDJ_06510.
  3-Aminopropanal => beta-Alanine. 3-Aminopropanal + NAD+ + H2O <=> beta-Alanine + NADH + H+ (R00904, EC 1.2.1.3). Catalysed by aldehyde dehydrogenase (NAD+): MSEDJ_01130, MSEDJ_12400, MSEDJ_13960, MSEDJ_16030, MSEDJ_22740, MSEDJ_26840, MSEDJ_34410, MSEDJ_50350.
  4-Aminobutyraldehyde => 4-Aminobutanoate. 4-Aminobutyraldehyde + NAD+ + H2O <=> 4-Aminobutanoate + NADH + H+ (R02549, EC 1.2.1.19, 1.2.1.3). Catalysed by aldehyde dehydrogenase (NAD+): MSEDJ_01130, MSEDJ_12400, MSEDJ_13960, MSEDJ_16030, MSEDJ_22740, MSEDJ_26840, MSEDJ_34410, MSEDJ_50350; aminobutyraldehyde dehydrogenase: MSEDJ_15840.
  1,3-Diaminopropane => 3-Aminopropanal. 1,3-Diaminopropane + Oxygen + H2O <=> 3-Aminopropanal + Ammonia + Hydrogen peroxide (R03139, EC 1.4.3.21). Catalysed by primary-amine oxidase: MSEDJ_34310, MSEDJ_45090.
